Glycerophospholipid metabolism in Holdemanella porci

Class: Membrane lipid metabolism. Proteins placed by automatic annotation (unreviewed entries).

Member: glycerol-3-phosphate dehydrogenase [NAD(P)(+)] (EC 1.1.1.94); glycerol-3-phosphate dehydrogenase (NAD(+)) (EC 1.1.1.8). Genes: gpsA (FYJ55_07745, A0A6N7VIV7)
  sn-glycerol 3-phosphate + NAD(+) = dihydroxyacetone phosphate + NADH + H(+) [RHEA:11092]
  sn-glycerol 3-phosphate + NADP(+) = dihydroxyacetone phosphate + NADPH + H(+) [RHEA:11096]
